Tetrahydrofolate biosynthesis in Kribbella pittospori

Class: Cofactor biosynthesis. Proteins placed by automatic annotation (unreviewed entries).

Sub-pathway: 2-amino-4-hydroxy-6-hydroxymethyl-7,8-dihydropteridine diphosphate from 7,8-dihydroneopterin triphosphate
Step 3 of 4: dihydroneopterin aldolase (EC 4.1.2.25). Genes: folB (E0H73_23275, A0A4R0KGZ5)
  7,8-dihydroneopterin = 6-hydroxymethyl-7,8-dihydropterin + glycolaldehyde [RHEA:10540]
Step 4 of 4: 2-amino-4-hydroxy-6-hydroxymethyldihydropteridine diphosphokinase (EC 2.7.6.3). Genes: folK (E0H73_23280, A0A4R0KK50)
  6-hydroxymethyl-7,8-dihydropterin + ATP = (7,8-dihydropterin-6-yl)methyl diphosphate + AMP + H(+) [RHEA:11412]

Sub-pathway: 7,8-dihydrofolate from 2-amino-4-hydroxy-6-hydroxymethyl-7,8-dihydropteridine diphosphate and 4-aminobenzoate
Step 1 of 2: dihydropteroate synthase (EC 2.5.1.15). Genes: folP (E0H73_15090, A0A4R0KRJ8)
  (7,8-dihydropterin-6-yl)methyl diphosphate + 4-aminobenzoate = 7,8-dihydropteroate + diphosphate [RHEA:19949]
